Guanine degradation in Kiloniella litopenaei

Class: Purine metabolism. Proteins placed by automatic annotation (unreviewed entries).

Sub-pathway: xanthine from guanine
Step 1 of 1: guanine deaminase (EC 3.5.4.3). Genes: WH95_00205 (A0A0M2REX7)
  guanine + H2O + H(+) = xanthine + NH4(+) [RHEA:14665]
